O-Antigen nucleotide sugar biosynthesis - Aeropyrum camini
KEGG pathway acj00541
Organism: Aeropyrum camini (Prokaryotes > Archaea > Thermoproteota > Aeropyrum)
Derived from the reference map by orthology, which does not show that the pathway is active here.
Only part of this genome's gene assignments is listed here.
Class: Metabolism > Glycan biosynthesis and metabolism

[Reactions]
- D-Glucose 1-phosphate => dTDP-glucose. dTTP + D-Glucose 1-phosphate <=> Diphosphate + dTDP-glucose (R02328, EC 2.7.7.24). Catalysed by glucose-1-phosphate thymidylyltransferase: ACAM_0764; UDP-N-acetylglucosamine diphosphorylase / glucose-1-phosphate thymidylyltransferase / UDP-N-acetylgalactosamine diphosphorylase / glucosamine-1-phosphate N-acetyltransferase / galactosamine-1-phosphate N-acetyltransferase: ACAM_0762.
- D-Mannose 1-phosphate <=> GDP-mannose. GTP + D-Mannose 1-phosphate <=> Diphosphate + GDP-mannose (R00885, EC 2.7.7.13). Catalysed by mannose-1-phosphate guanylyltransferase: ACAM_0193.
- N-Acetyl-alpha-D-glucosamine 1-phosphate => UDP-N-acetyl-alpha-D-glucosamine. UTP + N-Acetyl-alpha-D-glucosamine 1-phosphate <=> Diphosphate + UDP-N-acetyl-alpha-D-glucosamine (R00416, EC 2.7.7.23). Catalysed by UDP-N-acetylglucosamine diphosphorylase / glucose-1-phosphate thymidylyltransferase / UDP-N-acetylgalactosamine diphosphorylase / glucosamine-1-phosphate N-acetyltransferase / galactosamine-1-phosphate N-acetyltransferase: ACAM_0762.
